L-tryptophan biosynthesis in Thermogladius calderae 1633

Class: Amino-acid biosynthesis. Proteins placed by automatic annotation (unreviewed entries).

Sub-pathway: L-tryptophan from chorismate
Step 5 of 5: tryptophan synthase (EC 4.2.1.20). Genes: trpB (TCELL_1249, I3TFY4)
  (1S,2R)-1-C-(indol-3-yl)glycerol 3-phosphate + L-serine = D-glyceraldehyde 3-phosphate + L-tryptophan + H2O [RHEA:10532]
